Organism: Phaseolus vulgaris. Proteins placed by automatic annotation (unreviewed entries).

Other members. Genes: PHAVU_011G022000g (V7ADA4), PHAVU_011G079900g (V7AF99), PHAVU_009G009200g (V7AQQ1), PHAVU_009G191800g (V7AY72), PHAVU_009G194500g (V7B071), PHAVU_008G153100g (V7B7U0), PHAVU_008G130400g (V7B872), PHAVU_005G043300g (V7BX38), PHAVU_005G132400g (V7BYN5), PHAVU_003G124900g (V7C8J2), PHAVU_003G211900g (V7CF63), PHAVU_002G098000g (V7CHV3), PHAVU_002G116800g (V7CKX2), PHAVU_002G198500g (V7CLE9), PHAVU_002G147900g (V7CM86), PHAVU_002G226400g (V7CMD6)

Pathway: glycosylphosphatidylinositol-anchor biosynthesis (glycolipid biosynthesis) in Phaseolus vulgaris.
